# Staphylococcus aureus IT1-S

Carbohydrate-active enzymes of this genome, by CAZy family (locus or protein name [GenBank protein]).
Taxonomy ID: 1280
Lineage: cellular organisms; Bacteria; Bacillati; Bacillota; Bacilli; Caryophanales; Staphylococcaceae; Staphylococcus
Glycoside Hydrolases (GH) in 14 proteins; GlycosylTransferases (GT) in 23 proteins; Polysaccharide Lyases (PL) in 1 proteins; Carbohydrate Esterases (CE) in 2 proteins; Carbohydrate-Binding Modules (CBM) in 6 proteins

GH1
  C5Y45_01125 [AWQ21840.1]
  C5Y45_11285 (LacG) [AWQ23658.1]
GH13
  C5Y45_07345 [AWQ22978.1]
  C5Y45_02115 (TreC) [AWQ22016.1]
GH32
  C5Y45_10415 [AWQ23510.1]
GH73
  C5Y45_13920 [AWQ24139.1]
  C5Y45_08745 [AWQ23241.1]
  C5Y45_04800 [AWQ22499.1]
  C5Y45_11890 [AWQ24282.1]
  C5Y45_12290 [AWQ23844.1]
GH170
  C5Y45_00720 [AWQ24212.1]
GHnc
  C5Y45_09945 [AWQ23421.1]
  C5Y45_10750 (SceD) [AWQ23567.1]
  C5Y45_13475 [AWQ24056.1]
GT2
  C5Y45_14030 (PgaC) [AWQ24160.1]
  C5Y45_13435 [AWQ24050.1]
  C5Y45_01075 [AWQ21831.1]
  C5Y45_03440 [AWQ22248.1]
  C5Y45_03110 [AWQ22184.1]
GT4
  C5Y45_02715 [AWQ22109.1]
  C5Y45_07075 (BshA) [AWQ22926.1]
  C5Y45_02710 [AWQ22108.1]
  C5Y45_00555 [AWQ21739.1]
  C5Y45_13940 (GtfA) [AWQ24143.1]
  C5Y45_04705 (fragment) [AWQ22483.1]
  C5Y45_11375 [AWQ23673.1]
  C5Y45_00430 [AWQ21714.1]
  C5Y45_00570 [AWQ21742.1]
GT8
  C5Y45_13935 (GtfB) [AWQ24142.1]
GT26
  C5Y45_03090 [AWQ22180.1]
GT28
  C5Y45_06865 [AWQ22886.1]
  C5Y45_04585 [AWQ22465.1]
GT51
  C5Y45_09460 [AWQ23333.1]
  C5Y45_08480 [AWQ23192.1]
  C5Y45_07035 [AWQ22918.1]
GT119
  C5Y45_05110 [AWQ22560.1]
  C5Y45_10690 [AWQ23556.1]
PL8
  C5Y45_11360 [AWQ23670.1]
CE4
  C5Y45_14040 (IcaB) [AWQ24162.1]
CE9
  C5Y45_03425 (NagA) [AWQ22245.1]
CBM50
  C5Y45_00320 (SpA) [AWQ21693.1]
  C5Y45_03720 [AWQ22303.1]
  C5Y45_07205 (EbpS) [AWQ22950.1]
  C5Y45_05850 [AWQ22697.1]
CBM50+CBM50
  C5Y45_03240 [AWQ22209.1]
CBM50+CBM50+CBM50
  C5Y45_02060 [AWQ22006.1]